Organism: Labilibaculum antarcticum SPP2, genome GCF_002356295.1 (Bacteroidota); 1 of 12 orthologous groups of one pathway present.

- TadD, Flp/Tad pilus assembly pilotin TadD, contains TPR repeats (COG5010): ALGA_RS02280 (WP_096427760.1, 1095 aa), ALGA_RS10650 (WP_096429287.1, 419 aa), ALGA_RS11870 (WP_096429500.1, 574 aa), ALGA_RS20340 (WP_096432418.1, 389 aa)
Not found in this genome: CpaA (COG4960), CpaB (COG3745), CpaC (COG4964), CpaE (COG4963), CpaF (COG4962), Flp (COG3847), RcpB (COG6008), TadB (COG4965), TadC (COG2064), TadE (COG4961), TadF (COG6007)

Pathway or system: Flp/Tad pili.
